Biotin biosynthesis in Berryella intestinalis 68-1-3

Genome GCF_000814825.1 (Actinomycetota); 2 of 8 orthologous groups present.

- UbiE, Ubiquinone/menaquinone biosynthesis C-methylase UbiE/MenG (COG2226): JI75_RS00605 (WP_082019674.1, 274 aa), JI75_RS00980 (WP_052241480.1, 243 aa), JI75_RS02100 (WP_039688368.1, 247 aa), JI75_RS04170 (WP_052241580.1, 233 aa), JI75_RS05345 (WP_052241629.1, 212 aa)
- BirA2, Biotin-protein ligase (COG0340; EC 6.3.4.15): JI75_RS06595 (WP_039689683.1, 253 aa)
  biotin + L-lysyl-[protein] + ATP = N(6)-biotinyl-L-lysyl-[protein] + AMP + diphosphate + H(+)
Not found in this genome: CypX (COG2124), BioW (COG1424), BioF (COG0156), BioA (COG0161), BioD (COG0132), BioB (COG0502)
